A KEGG organism pathway
Organism: Pseudolactococcus piscium (Prokaryotes > Bacteria > Bacilli > Pseudolactococcus)
Genes are placed on KEGG's reference pathway by orthology. The organism may not use every step.

## Genes
  secE (LACPI_0243): Preprotein translocase subunit SecE [K03073]
  secG (LACPI_1577): Preprotein translocase SecG [K03075]
  secY (LACPI_0268): Preprotein translocase subunit SecY [K03076]
  LACPI_2284: Preprotein translocase YajC subunit [K03210]
  yidC1 (LACPI_0310): Membrane protein insertase YidC1 [K03217]
  yidC2 (LACPI_0564): Membrane protein insertase YidC2 [K03217]
  secA (LACPI_2026): Protein translocase subunit SecA [K03070; EC 7.4.2.8]
  ftsY (LACPI_1602): Signal recognition particle-docking protein alpha subunit FtsY [K03110]
  LACPI_1171: Signal recognition particle subunit Ffh [K03106; EC 3.6.5.4]
  LACPI_2311: Conjugal transfer protein TrsK [K03205; EC 7.4.2.8]

This pathway is Bacterial secretion system - Pseudolactococcus piscium.
KEGG pathway lpk03070
Class: Environmental Information Processing > Membrane transport
